Organism: Plasmodium malariae. Proteins placed by automatic annotation (unreviewed entries).

Sub-pathway: malonyl-CoA from acetyl-CoA
Step 1 of 1: biotin carboxylase (EC 6.3.4.14); acetyl-CoA carboxylase (EC 6.4.1.2). Genes: ACC (PMUG01_12047300, A0A1D3SPQ0)
  N(6)-biotinyl-L-lysyl-[protein] + hydrogencarbonate + ATP = N(6)-carboxybiotinyl-L-lysyl-[protein] + ADP + phosphate + H(+) [RHEA:13501]
  hydrogencarbonate + acetyl-CoA + ATP = malonyl-CoA + ADP + phosphate + H(+) [RHEA:11308]

Pathway: malonyl-CoA biosynthesis (lipid metabolism) in Plasmodium malariae.
